# Cell cycle > regulation > cyclins > CYCB-type cyclin

Organism: Arabidopsis thaliana
Source: MapMan bin assignment (Mercator4 X4, Ensembl Plants 39)

Genes assigned to this bin (8):
- CYC1BAT (Cyclin family protein)
- CYCB1;1 (CYCLIN B1;1)
- CYCB1;3 (CYCLIN B1;3)
- CYCB1;4 (Cyclin B1;4)
- CYCB2;1 (Cyclin B2;1)
- CYCB2;2 (Cyclin B2;2)
- CYCB2;4 (CYCLIN B2;4)
- CYCB3;1 (cyclin b3;1)

Identifier: 13.1.1.2
Parent bin: Cell cycle > regulation > cyclins
